# Aminoacyl-tRNA biosynthesis - Hylobates moloch (silvery gibbon)
KEGG pathway hmh00970
Organism: Hylobates moloch (silvery gibbon) (Eukaryotes > Animals > Mammals > Primates)
Derived from the reference map by orthology, which does not show that the pathway is active here.
Class: Genetic Information Processing > Translation

Reactions
L-Tyrosine => L-Tyrosyl-tRNA(Tyr). ATP + L-Tyrosine + tRNA(Tyr) <=> AMP + Diphosphate + L-Tyrosyl-tRNA(Tyr) (R02918, EC 6.1.1.1). Catalysed by tyrosyl-tRNA synthetase: YARS2 (116472823), YARS1 (116472891).
L-Alanine => L-Alanyl-tRNA. ATP + L-Alanine + tRNA(Ala) <=> AMP + Diphosphate + L-Alanyl-tRNA (R03038, EC 6.1.1.7). Catalysed by alanyl-tRNA synthetase: AARS2 (116460212), AARS1 (116471490).
L-Arginine => L-Arginyl-tRNA(Arg). ATP + L-Arginine + tRNA(Arg) <=> AMP + Diphosphate + L-Arginyl-tRNA(Arg) (R03646, EC 6.1.1.19). Catalysed by arginyl-tRNA synthetase: RARS2 (116469570), RARS1 (116471825).
L-Asparagine => L-Asparaginyl-tRNA(Asn). ATP + L-Asparagine + tRNA(Asn) <=> AMP + Diphosphate + L-Asparaginyl-tRNA(Asn) (R03648, EC 6.1.1.22). Catalysed by asparaginyl-tRNA synthetase: NARS1 (116468519), NARS2 (116476745).
L-Asparaginyl-tRNA(Asn) => L-Aspartyl-tRNA(Asn). L-Asparaginyl-tRNA(Asn) + L-Glutamate + Orthophosphate + ADP <=> L-Aspartyl-tRNA(Asn) + L-Glutamine + ATP + H2O (R04212, EC 6.3.5.6). Catalysed by aspartyl-tRNA(Asn)/glutamyl-tRNA(Gln) amidotransferase subunit A: QRSL1 (116470454); aspartyl-tRNA(Asn)/glutamyl-tRNA(Gln) amidotransferase subunit B: GATB (116465058); aspartyl-tRNA(Asn)/glutamyl-tRNA(Gln) amidotransferase subunit C: GATC (116477824).
L-Cysteine => L-Cysteinyl-tRNA(Cys). ATP + L-Cysteine + tRNA(Cys) <=> AMP + Diphosphate + L-Cysteinyl-tRNA(Cys) (R03650, EC 6.1.1.16). Catalysed by cysteinyl-tRNA synthetase: CARS2 (116467563), CARS1 (116469133).
L-Glutamine => Glutaminyl-tRNA. ATP + L-Glutamine + tRNA(Gln) <=> AMP + Diphosphate + Glutaminyl-tRNA (R03652, EC 6.1.1.18). Catalysed by glutaminyl-tRNA synthetase: QARS1 (116473486).
Glutaminyl-tRNA => L-Glutamyl-tRNA(Gln). Glutaminyl-tRNA + L-Glutamate + Orthophosphate + ADP <=> L-Glutamyl-tRNA(Gln) + L-Glutamine + ATP + H2O (R03905, EC 6.3.5.7). Catalysed by aspartyl-tRNA(Asn)/glutamyl-tRNA(Gln) amidotransferase subunit A: QRSL1; aspartyl-tRNA(Asn)/glutamyl-tRNA(Gln) amidotransferase subunit B: GATB; aspartyl-tRNA(Asn)/glutamyl-tRNA(Gln) amidotransferase subunit C: GATC.
Glycine => Glycyl-tRNA(Gly). ATP + Glycine + tRNA(Gly) <=> AMP + Diphosphate + Glycyl-tRNA(Gly) (R03654, EC 6.1.1.14). Catalysed by glycyl-tRNA synthetase: GARS1 (116812598).
L-Histidine => L-Histidyl-tRNA(His). ATP + L-Histidine + tRNA(His) <=> AMP + Diphosphate + L-Histidyl-tRNA(His) (R03655, EC 6.1.1.21). Catalysed by histidyl-tRNA synthetase: 116471601, HARS1 (116471602).
L-Isoleucine => L-Isoleucyl-tRNA(Ile). ATP + L-Isoleucine + tRNA(Ile) <=> AMP + Diphosphate + L-Isoleucyl-tRNA(Ile) (R03656, EC 6.1.1.5). Catalysed by isoleucyl-tRNA synthetase: IARS2 (116457909), IARS1 (116478812).
L-Leucine => L-Leucyl-tRNA. ATP + L-Leucine + tRNA(Leu) <=> AMP + Diphosphate + L-Leucyl-tRNA (R03657, EC 6.1.1.4). Catalysed by leucyl-tRNA synthetase: LARS1 (116471667), LARS2 (116473562).
L-Lysine => L-Lysyl-tRNA. ATP + L-Lysine + tRNA(Lys) <=> AMP + Diphosphate + L-Lysyl-tRNA (R03658, EC 6.1.1.6). Catalysed by lysyl-tRNA synthetase, class II: KARS1 (116470804).
L-Methionine => L-Methionyl-tRNA. ATP + L-Methionine + tRNA(Met) <=> AMP + Diphosphate + L-Methionyl-tRNA (R03659, EC 6.1.1.10). Catalysed by methionyl-tRNA synthetase: MARS1 (116480866), MARS2 (116810496).
L-Methionyl-tRNA + 10-Formyltetrahydrofolate <=> Tetrahydrofolate + N-Formylmethionyl-tRNA (R03940, EC 2.1.2.9). Catalysed by methionyl-tRNA formyltransferase: MTFMT (116482085).
L-Phenylalanine => L-Phenylalanyl-tRNA(Phe). ATP + L-Phenylalanine + tRNA(Phe) <=> AMP + Diphosphate + L-Phenylalanyl-tRNA(Phe) (R03660, EC 6.1.1.20). Catalysed by phenylalanyl-tRNA synthetase alpha chain: FARS2 (116460365), FARSA (116478552); phenylalanyl-tRNA synthetase beta chain: 116460368, FARSB (116810240).
L-Proline => L-Prolyl-tRNA(Pro). ATP + L-Proline + tRNA(Pro) <=> AMP + Diphosphate + L-Prolyl-tRNA(Pro) (R03661, EC 6.1.1.15). Catalysed by prolyl-tRNA synthetase: PARS2 (116458082); bifunctional glutamyl/prolyl-tRNA synthetase: EPRS1 (116458058).
L-Serine => L-Seryl-tRNA(Ser). ATP + L-Serine + tRNA(Ser) <=> AMP + Diphosphate + L-Seryl-tRNA(Ser) (R03662, EC 6.1.1.11). Catalysed by seryl-tRNA synthetase: SARS1 (116469666), SARS2 (116480722).
L-Threonine => L-Threonyl-tRNA(Thr). ATP + L-Threonine + tRNA(Thr) <=> AMP + Diphosphate + L-Threonyl-tRNA(Thr) (R03663, EC 6.1.1.3). Catalysed by threonyl-tRNA synthetase: TARS1 (116457134), TARS2 (116469485), TARS3 (116481626).
L-Tryptophan => L-Tryptophanyl-tRNA(Trp). ATP + L-Tryptophan + tRNA(Trp) <=> AMP + Diphosphate + L-Tryptophanyl-tRNA(Trp) (R03664, EC 6.1.1.2). Catalysed by tryptophanyl-tRNA synthetase: WARS1 (116456268), WARS2 (116469535).
L-Valine => L-Valyl-tRNA(Val). ATP + L-Valine + tRNA(Val) <=> AMP + Diphosphate + L-Valyl-tRNA(Val) (R03665, EC 6.1.1.9). Catalysed by valyl-tRNA synthetase: VARS2 (116460091), VARS1 (116460282).
L-Aspartate => L-Aspartyl-tRNA(Asp). tRNA(Asp) + L-Aspartate + ATP <=> L-Aspartyl-tRNA(Asp) + Diphosphate + AMP (R05577, EC 6.1.1.12). Catalysed by aspartyl-tRNA synthetase: DARS2 (116473218); aspartyl-tRNA synthetase: DARS1 (116462853).
L-Glutamate => L-Glutamyl-tRNA(Glu). tRNA(Glu) + L-Glutamate + ATP <=> L-Glutamyl-tRNA(Glu) + Diphosphate + AMP (R05578, EC 6.1.1.17). Catalysed by glutamyl-tRNA synthetase: EARS2 (116471138); bifunctional glutamyl/prolyl-tRNA synthetase: EPRS1.
L-Serine => L-Seryl-tRNA(Sec). ATP + L-Serine + tRNA(Sec) <=> AMP + Diphosphate + L-Seryl-tRNA(Sec) (R08218, EC 6.1.1.11). Catalysed by seryl-tRNA synthetase: SARS1, SARS2.
L-Seryl-tRNA(Sec) => O-Phosphoseryl-tRNA(Sec). L-Seryl-tRNA(Sec) + ATP <=> O-Phosphoseryl-tRNA(Sec) + ADP (R08223, EC 2.7.1.164). Catalysed by O-phosphoseryl-tRNA(Sec) kinase: PSTK (116482457).
O-Phosphoseryl-tRNA(Sec) => L-Selenocysteinyl-tRNA(Sec). O-Phosphoseryl-tRNA(Sec) + Selenophosphoric acid + H2O <=> L-Selenocysteinyl-tRNA(Sec) + 2 Orthophosphate (R08224, EC 2.9.1.2). Catalysed by O-phospho-L-seryl-tRNASec:L-selenocysteinyl-tRNA synthase: SEPSECS (116456593).
